# Cationic antimicrobial peptide (CAMP) resistance - Rickettsia japonica
KEGG pathway rja01503
Organism: Rickettsia japonica (Prokaryotes > Bacteria > Alphaproteobacteria > Rickettsia)
The steps and any description are KEGG's general ones. This genome's genes are matched to them by orthology.
Class: Human Diseases > Drug resistance: antimicrobial

[Interactions and regulation (reference wiring, genes placed by orthology)]
  lpxA activates KDO2-lipid A.

[Genes]
  htrA (RJP_0128): periplasmic serine protease [K04771; EC 3.4.21.107]
  tolC (RJP_0238): type I secretion outer membrane protein tolC [K12340]
  lpxA (RJP_0007): UDP-N-acetylglucosamine acyltransferase [K00677; EC 2.3.1.129]
